Organism: Flavobacterium rhamnosiphilum. Proteins placed by automatic annotation (unreviewed entries).

Member: N-acylneuraminate cytidylyltransferase (EC 2.7.7.43). Genes: E0I26_04975 (A0A4R5FBT4)
  an N-acylneuraminate + CTP = a CMP-N-acyl-beta-neuraminate + diphosphate [RHEA:11344]

Pathway: N-acetylneuraminate metabolism (amino-sugar metabolism) in Flavobacterium rhamnosiphilum.
